One carbon pool by folate - Borreliella americana
KEGG pathway bame00670
Organism: Borreliella americana (Prokaryotes > Bacteria > Spirochaetota > Borreliella)
Projected from a reference pathway through KEGG orthologs, so not all of it need apply to this organism.
Class: Metabolism > Metabolism of cofactors and vitamins

C1-unit interconversion, prokaryotes (module M00140, partly present):
1) Tetrahydrofolate <=> 5,10-Methylenetetrahydrofolate. 5,10-Methylenetetrahydrofolate + Glycine + H2O <=> Tetrahydrofolate + L-Serine (R00945, EC 2.1.2.1). Catalysed by glycine hydroxymethyltransferase: glyA (QIA01_02990).
2) 5,10-Methylenetetrahydrofolate <=> 5,10-Methenyltetrahydrofolate. 5,10-Methylenetetrahydrofolate + NADP+ <=> 5,10-Methenyltetrahydrofolate + NADPH (R01220, EC 1.5.1.5). Catalysed by methylenetetrahydrofolate dehydrogenase (NADP+) / methenyltetrahydrofolate cyclohydrolase: QIA01_00130.
3) 5,10-Methenyltetrahydrofolate <=> 10-Formyltetrahydrofolate. 5,10-Methenyltetrahydrofolate + H2O <=> 10-Formyltetrahydrofolate + H+ (R01655, EC 3.5.4.9). Catalysed by methylenetetrahydrofolate dehydrogenase (NADP+) / methenyltetrahydrofolate cyclohydrolase: QIA01_00130.
4) 10-Formyltetrahydrofolate <=> Tetrahydrofolate. Reaction R00943. No gene is listed for this step.

Further reactions:
- L-Methionine => S-Adenosyl-L-methionine. Orthophosphate + Diphosphate + S-Adenosyl-L-methionine <=> ATP + L-Methionine + H2O (R00177, EC 2.5.1.6). Catalysed by S-adenosylmethionine synthetase: metK (QIA01_01835).
